Sec pathway in Tannerella forsythia 92A2

Genome GCF_000238215.1 (Bacteroidota); 7 of 9 orthologous groups present.

- SecA, Preprotein translocase subunit SecA (COG0653): BFO_RS12555 (WP_014226150.1, 1112 aa)
- SecE, Preprotein translocase subunit SecE (COG0690): BFO_RS08450 (WP_014225270.1, 62 aa)
- SecG, Protein translocase subunit SecG (COG1314): BFO_RS12470 (WP_014226132.1, 122 aa)
- SecY, Preprotein translocase subunit SecY (COG0201): BFO_RS06840 (WP_014224916.1, 446 aa)
- Srp, Signal recognition particle GTPase Srp/Ffh (COG0541): BFO_RS12590 (WP_014226158.1, 442 aa)
- FtsY, Signal recognition particle GTPase FtsY (COG0552): BFO_RS11895 (WP_014226003.1, 323 aa)
- YidC, Membrane protein insertase Oxa1/YidC/SpoIIIJ (COG0706): BFO_RS11325 (WP_014225876.1, 648 aa)
Not found in this genome: SecB (COG1952), Oxa1 (COG1422)
